Isopentenyl diphosphate biosynthesis via DXP pathway in Mesorhizobium alhagi CCNWXJ12-2

Class: Isoprenoid biosynthesis. Proteins placed by automatic annotation (unreviewed entries).

Sub-pathway: isopentenyl diphosphate from 1-deoxy-D-xylulose 5-phosphate
Step 3 of 6: 4-(cytidine 5'-diphospho)-2-C-methyl-D-erythritol kinase (EC 2.7.1.148). Genes: ispE (MAXJ12_28543, H0HZS2)
  4-CDP-2-C-methyl-D-erythritol + ATP = 4-CDP-2-C-methyl-D-erythritol 2-phosphate + ADP + H(+) [RHEA:18437]
Step 4 of 6: 2-C-methyl-D-erythritol 2,4-cyclodiphosphate synthase (EC 4.6.1.12); 2-C-methyl-D-erythritol 4-phosphate cytidylyltransferase (EC 2.7.7.60). Genes: ispDF (MAXJ12_22476, H0HWD5)
  4-CDP-2-C-methyl-D-erythritol 2-phosphate = 2-C-methyl-D-erythritol 2,4-cyclic diphosphate + CMP [RHEA:23864]
  2-C-methyl-D-erythritol 4-phosphate + CTP + H(+) = 4-CDP-2-C-methyl-D-erythritol + diphosphate [RHEA:13429]
Step 5 of 6: (E)-4-hydroxy-3-methylbut-2-enyl-diphosphate synthase (flavodoxin) (EC 1.17.7.3). Genes: ispG (MAXJ12_05398, H0HLR8)
  (2E)-4-hydroxy-3-methylbut-2-enyl diphosphate + oxidized [flavodoxin] + H2O + 2 H(+) = 2-C-methyl-D-erythritol 2,4-cyclic diphosphate + reduced [flavodoxin] [RHEA:43604]
Step 6 of 6: 4-hydroxy-3-methylbut-2-enyl diphosphate reductase (EC 1.17.7.4). Genes: ispH (MAXJ12_28928, H0HZZ9)
  isopentenyl diphosphate + 2 oxidized [2Fe-2S]-[ferredoxin] + H2O = (2E)-4-hydroxy-3-methylbut-2-enyl diphosphate + 2 reduced [2Fe-2S]-[ferredoxin] + 2 H(+) [RHEA:24488]
  dimethylallyl diphosphate + 2 oxidized [2Fe-2S]-[ferredoxin] + H2O = (2E)-4-hydroxy-3-methylbut-2-enyl diphosphate + 2 reduced [2Fe-2S]-[ferredoxin] + 2 H(+) [RHEA:24825]
